Protein biosynthesis > ribosome biogenesis > large ribosomal subunit (LSU) > LSU processome > pre-60S ribosomal subunit nuclear assembly > PES-BOP1-WDR12 (PeBoW) complex > component WDR12
Brassica napus, MapMan bin assignment (PLAZA 5.0)

Identifier: 17.1.2.2.1.10.3
Parent bin: Protein biosynthesis > ribosome biogenesis > large ribosomal subunit (LSU) > LSU processome > pre-60S ribosomal subunit nuclear assembly > PES-BOP1-WDR12 (PeBoW) complex

Genes assigned to this bin (1):
- C02p07790
